Glutamate metabolism in Nocardia niigatensis NBRC 100131
Subsystem of EMBL GEMs Nocardia niigatensis NBRC 100131, a genome-scale metabolic model of Nocardia niigatensis NBRC 100131. It holds 4 reactions and 5 genes.
The model file names no subsystems; reactions are grouped by the subsystem or pathway that their identifiers have in BiGG, VMH, KEGG or MetaCyc, so a group may be only a fragment of its pathway.

1. Glutaminase, EC 6.3.5.5
   L-Glutamine + H2O -> L-Glutamate + Ammonium  (cytosol)
   Genes: WP_083868947.1

2. Glutamate Decarboxylase, EC 4.1.1.15
   L-Glutamate + H+ -> 4-Aminobutanoate + CO2  (cytosol)
   Genes: WP_083868553.1

3. Glutamate dehydrogenase  NAD, EC 1.4.1.4
   L-Glutamate + H2O + NAD+ -> 2-Oxoglutarate + H+ + NADH + Ammonium  (cytosol)
   Genes: WP_040860242.1

4. Glutamate synthase (NADPH), EC 1.4.1.13
   2-Oxoglutarate + L-Glutamine + H+ + NADPH -> 2 L-Glutamate + NADP+  (cytosol)
   Genes: WP_040853488.1 and WP_040853489.1

Genes: WP_083868553.1, WP_040860242.1, WP_083868947.1, WP_040853488.1, WP_040853489.1